Pathway: Fatty acid biosynthesis - Candidatus Gullanella endobia
KEGG pathway ged00061
Organism: Candidatus Gullanella endobia (Prokaryotes > Bacteria > Enterobacteria > Gullanella)
Derived from the reference map by orthology, which does not show that the pathway is active here.
Class: Metabolism > Lipid metabolism

Fatty acid biosynthesis, elongation (module M00083, complete in this genome):
1) Acetyl-[acyl-carrier protein] + Malonyl-[acyl-carrier protein] => Acetoacetyl-[acp]. Acetyl-[acyl-carrier protein] + Malonyl-[acyl-carrier protein] <=> Acetoacetyl-[acp] + CO2 + Acyl-carrier protein (R04355, EC 2.3.1.41). Catalysed by 3-oxoacyl-[acyl-carrier-protein] synthase I: fabB (FVIR_GE00191).
2) Acetoacetyl-[acp] <=> (3R)-3-Hydroxybutanoyl-[acyl-carrier protein]. (3R)-3-Hydroxybutanoyl-[acyl-carrier protein] + NADP+ <=> Acetoacetyl-[acp] + NADPH + H+ (R04533, EC 1.1.1.100). Catalysed by 3-oxoacyl-[acyl-carrier protein] reductase: fabG (FVIR_GE00465).
3) (3R)-3-Hydroxybutanoyl-[acyl-carrier protein] <=> But-2-enoyl-[acyl-carrier protein]. (3R)-3-Hydroxybutanoyl-[acyl-carrier protein] <=> But-2-enoyl-[acyl-carrier protein] + H2O (R04428, EC 4.2.1.59). Catalysed by 3-hydroxyacyl-[acyl-carrier protein] dehydratase / trans-2-decenoyl-[acyl-carrier protein] isomerase: fabA (FVIR_GE00444); 3-hydroxyacyl-[acyl-carrier-protein] dehydratase: fabZ (FVIR_GE00068).
4) But-2-enoyl-[acyl-carrier protein] <=> Butyryl-[acp]. Butyryl-[acp] + NAD+ <=> But-2-enoyl-[acyl-carrier protein] + NADH + H+ (R04429, EC 1.3.1.9). Catalysed by enoyl-[acyl-carrier protein] reductase I: fabI (FVIR_GE00158). Alternatively: Butyryl-[acp] + NADP+ <=> But-2-enoyl-[acyl-carrier protein] + NADPH + H+ (R04430, EC 1.3.1.10). Catalysed by enoyl-[acyl-carrier protein] reductase I: fabI.
5) Butyryl-[acp] + Malonyl-[acyl-carrier protein] => 3-Oxohexanoyl-[acp]. Butyryl-[acp] + Malonyl-[acyl-carrier protein] <=> 3-Oxohexanoyl-[acp] + CO2 + Acyl-carrier protein (R04952, EC 2.3.1.41). Catalysed by 3-oxoacyl-[acyl-carrier-protein] synthase I: fabB.
6) 3-Oxohexanoyl-[acp] <=> (3R)-3-Hydroxyhexanoyl-[acyl-carrier protein]. (3R)-3-Hydroxyhexanoyl-[acyl-carrier protein] + NADP+ <=> 3-Oxohexanoyl-[acp] + NADPH + H+ (R04953, EC 1.1.1.100). Catalysed by 3-oxoacyl-[acyl-carrier protein] reductase: fabG.
7) (3R)-3-Hydroxyhexanoyl-[acyl-carrier protein] <=> trans-Hex-2-enoyl-[acp]. (3R)-3-Hydroxyhexanoyl-[acyl-carrier protein] <=> trans-Hex-2-enoyl-[acp] + H2O (R04954, EC 4.2.1.59). Catalysed by 3-hydroxyacyl-[acyl-carrier protein] dehydratase / trans-2-decenoyl-[acyl-carrier protein] isomerase: fabA; 3-hydroxyacyl-[acyl-carrier-protein] dehydratase: fabZ.
8) trans-Hex-2-enoyl-[acp] <=> Hexanoyl-[acp]. Hexanoyl-[acp] + NAD+ <=> trans-Hex-2-enoyl-[acp] + NADH + H+ (R04955, EC 1.3.1.9). Catalysed by enoyl-[acyl-carrier protein] reductase I: fabI. Alternatively: Hexanoyl-[acp] + NADP+ <=> trans-Hex-2-enoyl-[acp] + NADPH + H+ (R04956, EC 1.3.1.10). Catalysed by enoyl-[acyl-carrier protein] reductase I: fabI.
9) Hexanoyl-[acp] + Malonyl-[acyl-carrier protein] => 3-Oxooctanoyl-[acp]. Hexanoyl-[acp] + Malonyl-[acyl-carrier protein] <=> 3-Oxooctanoyl-[acp] + CO2 + Acyl-carrier protein (R04957, EC 2.3.1.41). Catalysed by 3-oxoacyl-[acyl-carrier-protein] synthase I: fabB.
10) 3-Oxooctanoyl-[acp] <=> (3R)-3-Hydroxyoctanoyl-[acyl-carrier protein]. (3R)-3-Hydroxyoctanoyl-[acyl-carrier protein] + NADP+ <=> 3-Oxooctanoyl-[acp] + NADPH + H+ (R04536, EC 1.1.1.100). Catalysed by 3-oxoacyl-[acyl-carrier protein] reductase: fabG.
11) (3R)-3-Hydroxyoctanoyl-[acyl-carrier protein] <=> trans-Oct-2-enoyl-[acp]. (3R)-3-Hydroxyoctanoyl-[acyl-carrier protein] <=> trans-Oct-2-enoyl-[acp] + H2O (R04537, EC 4.2.1.59). Catalysed by 3-hydroxyacyl-[acyl-carrier protein] dehydratase / trans-2-decenoyl-[acyl-carrier protein] isomerase: fabA; 3-hydroxyacyl-[acyl-carrier-protein] dehydratase: fabZ.
12) trans-Oct-2-enoyl-[acp] <=> Octanoyl-[acp]. Octanoyl-[acp] + NAD+ <=> trans-Oct-2-enoyl-[acp] + NADH + H+ (R04958, EC 1.3.1.9). Catalysed by enoyl-[acyl-carrier protein] reductase I: fabI. Alternatively: Octanoyl-[acp] + NADP+ <=> trans-Oct-2-enoyl-[acp] + NADPH + H+ (R04959, EC 1.3.1.10). Catalysed by enoyl-[acyl-carrier protein] reductase I: fabI.
13) Octanoyl-[acp] + Malonyl-[acyl-carrier protein] => 3-Oxodecanoyl-[acp]. Octanoyl-[acp] + Malonyl-[acyl-carrier protein] <=> 3-Oxodecanoyl-[acp] + CO2 + Acyl-carrier protein (R04960, EC 2.3.1.41). Catalysed by 3-oxoacyl-[acyl-carrier-protein] synthase I: fabB.
14) 3-Oxodecanoyl-[acp] <=> (3R)-3-Hydroxydecanoyl-[acyl-carrier protein]. (3R)-3-Hydroxydecanoyl-[acyl-carrier protein] + NADP+ <=> 3-Oxodecanoyl-[acp] + NADPH (R04534, EC 1.1.1.100). Catalysed by 3-oxoacyl-[acyl-carrier protein] reductase: fabG.
15) (3R)-3-Hydroxydecanoyl-[acyl-carrier protein] <=> trans-Dec-2-enoyl-[acp]. (3R)-3-Hydroxydecanoyl-[acyl-carrier protein] <=> trans-Dec-2-enoyl-[acp] + H2O (R04535, EC 4.2.1.59). Catalysed by 3-hydroxyacyl-[acyl-carrier protein] dehydratase / trans-2-decenoyl-[acyl-carrier protein] isomerase: fabA; 3-hydroxyacyl-[acyl-carrier-protein] dehydratase: fabZ.
16) trans-Dec-2-enoyl-[acp] <=> Decanoyl-[acp]. Decanoyl-[acp] + NAD+ <=> trans-Dec-2-enoyl-[acp] + NADH + H+ (R04961, EC 1.3.1.9). Catalysed by enoyl-[acyl-carrier protein] reductase I: fabI. Alternatively: Decanoyl-[acp] + NADP+ <=> trans-Dec-2-enoyl-[acp] + NADPH + H+ (R04962, EC 1.3.1.10). Catalysed by enoyl-[acyl-carrier protein] reductase I: fabI.
17) Decanoyl-[acp] + Malonyl-[acyl-carrier protein] => 3-Oxododecanoyl-[acp]. Decanoyl-[acp] + Malonyl-[acyl-carrier protein] <=> 3-Oxododecanoyl-[acp] + CO2 + Acyl-carrier protein (R04963, EC 2.3.1.41). Catalysed by 3-oxoacyl-[acyl-carrier-protein] synthase I: fabB.
18) 3-Oxododecanoyl-[acp] <=> (3R)-3-Hydroxydodecanoyl-[acyl-carrier protein]. (3R)-3-Hydroxydodecanoyl-[acyl-carrier protein] + NADP+ <=> 3-Oxododecanoyl-[acp] + NADPH + H+ (R04964, EC 1.1.1.100). Catalysed by 3-oxoacyl-[acyl-carrier protein] reductase: fabG.
19) (3R)-3-Hydroxydodecanoyl-[acyl-carrier protein] <=> trans-Dodec-2-enoyl-[acp]. (3R)-3-Hydroxydodecanoyl-[acyl-carrier protein] <=> trans-Dodec-2-enoyl-[acp] + H2O (R04965, EC 4.2.1.59). Catalysed by 3-hydroxyacyl-[acyl-carrier protein] dehydratase / trans-2-decenoyl-[acyl-carrier protein] isomerase: fabA; 3-hydroxyacyl-[acyl-carrier-protein] dehydratase: fabZ.
20) trans-Dodec-2-enoyl-[acp] <=> Dodecanoyl-[acyl-carrier protein]. Dodecanoyl-[acyl-carrier protein] + NAD+ <=> trans-Dodec-2-enoyl-[acp] + NADH + H+ (R04724, EC 1.3.1.9). Catalysed by enoyl-[acyl-carrier protein] reductase I: fabI. Alternatively: Dodecanoyl-[acyl-carrier protein] + NADP+ <=> trans-Dodec-2-enoyl-[acp] + NADPH + H+ (R04725, EC 1.3.1.10). Catalysed by enoyl-[acyl-carrier protein] reductase I: fabI.
21) Dodecanoyl-[acyl-carrier protein] + Malonyl-[acyl-carrier protein] => 3-Oxotetradecanoyl-[acp]. Dodecanoyl-[acyl-carrier protein] + Malonyl-[acyl-carrier protein] <=> 3-Oxotetradecanoyl-[acp] + CO2 + Acyl-carrier protein (R04726, EC 2.3.1.41). Catalysed by 3-oxoacyl-[acyl-carrier-protein] synthase I: fabB.
22) 3-Oxotetradecanoyl-[acp] <=> (3R)-3-Hydroxytetradecanoyl-[acyl-carrier protein]. (3R)-3-Hydroxytetradecanoyl-[acyl-carrier protein] + NADP+ <=> 3-Oxotetradecanoyl-[acp] + NADPH + H+ (R04566, EC 1.1.1.100). Catalysed by 3-oxoacyl-[acyl-carrier protein] reductase: fabG.
23) (3R)-3-Hydroxytetradecanoyl-[acyl-carrier protein] <=> trans-Tetradec-2-enoyl-[acp]. (3R)-3-Hydroxytetradecanoyl-[acyl-carrier protein] <=> trans-Tetradec-2-enoyl-[acp] + H2O (R04568, EC 4.2.1.59). Catalysed by 3-hydroxyacyl-[acyl-carrier protein] dehydratase / trans-2-decenoyl-[acyl-carrier protein] isomerase: fabA; 3-hydroxyacyl-[acyl-carrier-protein] dehydratase: fabZ.
24) trans-Tetradec-2-enoyl-[acp] <=> Tetradecanoyl-[acp]. Tetradecanoyl-[acp] + NAD+ <=> trans-Tetradec-2-enoyl-[acp] + NADH + H+ (R04966, EC 1.3.1.9). Catalysed by enoyl-[acyl-carrier protein] reductase I: fabI. Alternatively: Tetradecanoyl-[acp] + NADP+ <=> trans-Tetradec-2-enoyl-[acp] + NADPH + H+ (R04967, EC 1.3.1.10). Catalysed by enoyl-[acyl-carrier protein] reductase I: fabI.
25) Tetradecanoyl-[acp] + Malonyl-[acyl-carrier protein] => 3-Oxohexadecanoyl-[acp]. Tetradecanoyl-[acp] + Malonyl-[acyl-carrier protein] <=> 3-Oxohexadecanoyl-[acp] + CO2 + Acyl-carrier protein (R04968, EC 2.3.1.41). Catalysed by 3-oxoacyl-[acyl-carrier-protein] synthase I: fabB.
26) 3-Oxohexadecanoyl-[acp] <=> (3R)-3-Hydroxypalmitoyl-[acyl-carrier protein]. (3R)-3-Hydroxypalmitoyl-[acyl-carrier protein] + NADP+ <=> 3-Oxohexadecanoyl-[acp] + NADPH + H+ (R04543, EC 1.1.1.100). Catalysed by 3-oxoacyl-[acyl-carrier protein] reductase: fabG.
27) (3R)-3-Hydroxypalmitoyl-[acyl-carrier protein] <=> trans-Hexadec-2-enoyl-[acp]. (3R)-3-Hydroxypalmitoyl-[acyl-carrier protein] <=> trans-Hexadec-2-enoyl-[acp] + H2O (R04544, EC 4.2.1.59). Catalysed by 3-hydroxyacyl-[acyl-carrier protein] dehydratase / trans-2-decenoyl-[acyl-carrier protein] isomerase: fabA; 3-hydroxyacyl-[acyl-carrier-protein] dehydratase: fabZ.
28) trans-Hexadec-2-enoyl-[acp] <=> Hexadecanoyl-[acp]. Hexadecanoyl-[acp] + NAD+ <=> trans-Hexadec-2-enoyl-[acp] + NADH + H+ (R04969, EC 1.3.1.9). Catalysed by enoyl-[acyl-carrier protein] reductase I: fabI. Alternatively: Hexadecanoyl-[acp] + NADP+ <=> trans-Hexadec-2-enoyl-[acp] + NADPH + H+ (R04970, EC 1.3.1.10). Catalysed by enoyl-[acyl-carrier protein] reductase I: fabI.

Fatty acid biosynthesis, initiation (module M00082, complete in this genome):
1) Acetyl-CoA <=> Malonyl-CoA. ATP + Acetyl-CoA + HCO3- <=> ADP + Orthophosphate + Malonyl-CoA (R00742, EC 6.4.1.2). Catalysed by acetyl-CoA carboxylase, biotin carboxylase subunit: accC (FVIR_GE00286); acetyl-CoA carboxylase carboxyl transferase subunit alpha: accA (FVIR_GE00072); acetyl-CoA carboxylase carboxyl transferase subunit beta: accD (FVIR_GE00188); acetyl-CoA carboxylase biotin carboxyl carrier protein: accB (FVIR_GE00285).
2) Malonyl-CoA => Malonyl-[acyl-carrier protein]. Malonyl-CoA + Acyl-carrier protein <=> CoA + Malonyl-[acyl-carrier protein] (R01626, EC 2.3.1.39). Catalysed by [acyl-carrier-protein] S-malonyltransferase: fabD (FVIR_GE00464).
3) From the substrate of step 1: Acetyl-CoA => Acetyl-[acyl-carrier protein]. Reaction R01624. No gene is listed for this step.
4) Acetyl-[acyl-carrier protein] + Malonyl-[acyl-carrier protein] => Acetoacetyl-[acp]. Reaction R04355 (fabB), as in step 1 of module M00083.
* Alternative to steps 3-4: Acetyl-CoA + Malonyl-[acyl-carrier protein] => Acetoacetyl-[acp]. Acetyl-CoA + Malonyl-[acyl-carrier protein] <=> Acetoacetyl-[acp] + CoA + CO2 (R10707, EC 2.3.1.180). Catalysed by 3-oxoacyl-[acyl-carrier-protein] synthase III: fabH (FVIR_GE00463).

Further reactions:
* Acyl-[acyl-carrier protein] + Malonyl-[acyl-carrier protein] => 3-Oxoacyl-[acyl-carrier protein]. Acyl-[acyl-carrier protein] + Malonyl-[acyl-carrier protein] <=> 3-Oxoacyl-[acyl-carrier protein] + CO2 + Acyl-carrier protein (R02768, EC 2.3.1.41). Catalysed by 3-oxoacyl-[acyl-carrier-protein] synthase I: fabB.
* 3-Oxoacyl-[acyl-carrier protein] <=> (3R)-3-Hydroxyacyl-[acyl-carrier protein]. (3R)-3-Hydroxyacyl-[acyl-carrier protein] + NADP+ <=> 3-Oxoacyl-[acyl-carrier protein] + NADPH + H+ (R02767, EC 1.1.1.100). Catalysed by 3-oxoacyl-[acyl-carrier protein] reductase: fabG.
* (3R)-3-Hydroxyacyl-[acyl-carrier protein] <=> trans-2,3-Dehydroacyl-[acyl-carrier protein]. (3R)-3-Hydroxyacyl-[acyl-carrier protein] <=> trans-2,3-Dehydroacyl-[acyl-carrier protein] + H2O (R10208, EC 4.2.1.59). Catalysed by 3-hydroxyacyl-[acyl-carrier protein] dehydratase / trans-2-decenoyl-[acyl-carrier protein] isomerase: fabA; 3-hydroxyacyl-[acyl-carrier-protein] dehydratase: fabZ.
* trans-2,3-Dehydroacyl-[acyl-carrier protein] <=> Acyl-[acyl-carrier protein]. Acyl-[acyl-carrier protein] + NAD+ <=> trans-2,3-Dehydroacyl-[acyl-carrier protein] + NADH + H+ (R01403, EC 1.3.1.9). Catalysed by enoyl-[acyl-carrier protein] reductase I: fabI.
* trans-2,3-Dehydroacyl-[acyl-carrier protein] <=> Acyl-[acyl-carrier protein]. Acyl-[acyl-carrier protein] + NADP+ <=> trans-2,3-Dehydroacyl-[acyl-carrier protein] + NADPH + H+ (R01404, EC 1.3.1.10). Catalysed by enoyl-[acyl-carrier protein] reductase I: fabI.
* Hexadecanoyl-[acp] + Malonyl-[acyl-carrier protein] => 3-Oxostearoyl-[acp]. Hexadecanoyl-[acp] + Malonyl-[acyl-carrier protein] <=> 3-Oxostearoyl-[acp] + Acyl-carrier protein + CO2 (R07762, EC 2.3.1.41). Catalysed by 3-oxoacyl-[acyl-carrier-protein] synthase I: fabB.
* 3-Oxostearoyl-[acp] <=> (3R)-3-Hydroxyoctadecanoyl-[acyl-carrier protein]. 3-Oxostearoyl-[acp] + NADPH + H+ <=> (3R)-3-Hydroxyoctadecanoyl-[acyl-carrier protein] + NADP+ (R07763, EC 1.1.1.100). Catalysed by 3-oxoacyl-[acyl-carrier protein] reductase: fabG.
* (3R)-3-Hydroxyoctadecanoyl-[acyl-carrier protein] <=> (2E)-Octadecenoyl-[acp]. (3R)-3-Hydroxyoctadecanoyl-[acyl-carrier protein] <=> (2E)-Octadecenoyl-[acp] + H2O (R07764, EC 2.3.1.-, 4.2.1.-). Catalysed by 3-hydroxyacyl-[acyl-carrier-protein] dehydratase: fabZ.
* (2E)-Octadecenoyl-[acp] <=> Octadecanoyl-[acyl-carrier protein]. (2E)-Octadecenoyl-[acp] + NADH + H+ <=> Octadecanoyl-[acyl-carrier protein] + NAD+ (R07765, EC 1.3.1.9). Catalysed by enoyl-[acyl-carrier protein] reductase I: fabI.
* trans-Dec-2-enoyl-[acp] <=> cis-Dec-3-enoyl-[acp] (R07639, EC 5.3.3.14). Catalysed by 3-hydroxyacyl-[acyl-carrier protein] dehydratase / trans-2-decenoyl-[acyl-carrier protein] isomerase: fabA.

Other genes on the map:
* acpP (FVIR_GE00466): Acyl carrier protein [K02078]

Modules complete in this genome:
* Fatty acid biosynthesis, initiation (M00082)
* Fatty acid biosynthesis, elongation (M00083)
